TRNA-queuosine biosynthesis in Acidithiobacillus caldus SM-1

Class: tRNA modification. Proteins placed by automatic annotation (unreviewed entries).

Member: preQ1 synthase (EC 1.7.1.13). Genes: queF (Atc_1700, F9ZQD1)
  7-aminomethyl-7-carbaguanine + 2 NADP(+) = 7-cyano-7-carbaguanine + 2 NADPH + 3 H(+) [RHEA:13409]
Member: tRNA-guanosine(34) preQ1 transglycosylase (EC 2.4.2.29). Genes: tgt (Atc_2162, F9ZS01)
  7-aminomethyl-7-carbaguanine + guanosine(34) in tRNA = 7-aminomethyl-7-carbaguanosine(34) in tRNA + guanine [RHEA:24104]
Member: S-adenosylmethionine:tRNA ribosyltransferase-isomerase (EC 2.4.99.17). Genes: queA (Atc_2163, F9ZS02)
  7-aminomethyl-7-carbaguanosine(34) in tRNA + S-adenosyl-L-methionine = epoxyqueuosine(34) in tRNA + adenine + L-methionine + 2 H(+) [RHEA:32155]
Member: epoxyqueuosine reductase (EC 1.17.99.6). Genes: Atc_2398 (F9ZRK8)
  epoxyqueuosine(34) in tRNA + AH2 = queuosine(34) in tRNA + A + H2O [RHEA:32159]
